Isoleucine Biosynthesis (SMP0400055)

Organism: Pseudoflavonifractor capillosus ATCC 29799
Category: Metabolite Pathway / Metabolic
Propagated by homology from SMP0000838

Description:
Isoleucine biosynthesis begins with L-threonine from the threonine biosynthesis pathway. L-threonine interacts with threonine dehydratase biosynthetic releasing water, a hydrogen ion and (2Z)-2-aminobut-2-enoate. The latter is isomerized into a 2-iminobutanoate which interacts with water and a hydrogen ion spontaneously, resulting in the release of ammonium and 2-ketobutyric acid. 2-ketobutyric acid reacts with pyruvic acid and hydrogen ions through an acetohydroxybutanoate synthase / acetolactate synthase 2 resulting in carbon dioxide and (S)-2-Aceto-2-hydroxybutanoic acid. (S)-2-Aceto-2-hydroxybutanoic acid is reduced by an NADPH driven acetohydroxy acid isomeroreductase releasing NADP and acetohydroxy acid isomeroreductase. The latter compound is dehydrated by a dihydroxy acid dehydratase resulting in 3-methyl-2-oxovaleric acid. This compound reacts in a reversible reaction with L-glutamic acid through a Branched-chain-amino-acid aminotransferase resulting in oxoglutaric acid and L-isoleucine. L-isoleucine can also be transported into the cytoplasm through two different methods: a branched chain amino acid ABC transporter or a branched chain amino acid transporter BrnQy.

Proteins:
L-threonine dehydratase; Ketol-acid reductoisomerase (NADP(+)); Dihydroxy-acid dehydratase

Genes in the diagram:
BACCAP_00577, ilvB, ilvN

Compounds and other labels in the diagram:
 (2Z)-2-aminobut-2-enoate; (R) 2,3-Dihydroxy-3-methylvalerate; (S)-2-Aceto-2-hydroxybutanoic acid; 2-iminobutanoate; 2-Keto-3-methyl-valerate; 2-Ketobutyric acid; 3-Methyl-2-oxovaleric acid; Adenosine diphosphate; Adenosine triphosphate; Amino acid; Ammonium; Carbon dioxide; Hydrogen Ion; L-Glutamic acid; L-Isoleucine; L-Threonine; NADP; NADPH; Oxoglutaric acid; Phosphate; Protein; Pyruvic acid; Sodium; Water

Reactions among these elements:
1.  (2Z)-2-aminobut-2-enoate => 2-iminobutanoate
2. 2-iminobutanoate + Water + Hydrogen Ion => Ammonium + 2-Ketobutyric acid
3. 3-Methyl-2-oxovaleric acid <=> 2-Keto-3-methyl-valerate